Organism: Halothiobacillus diazotrophicus. Proteins placed by automatic annotation (unreviewed entries).

Member: glycerol-3-phosphate dehydrogenase [NAD(P)(+)] (EC 1.1.1.94); glycerol-3-phosphate dehydrogenase (NAD(+)) (EC 1.1.1.8). Genes: gpsA (A9404_08760, A0A191ZHY9)
  sn-glycerol 3-phosphate + NAD(+) = dihydroxyacetone phosphate + NADH + H(+) [RHEA:11092]
  sn-glycerol 3-phosphate + NADP(+) = dihydroxyacetone phosphate + NADPH + H(+) [RHEA:11096]

Pathway: glycerophospholipid metabolism (membrane lipid metabolism) in Halothiobacillus diazotrophicus.
